# Dca1851 targets (part 2 of 2)

Organism: Dianthus caryophyllus
Source: PlantRegMap
Method: promoter scan with the factor's binding motif, no further support

Genes with the motif in their promoter, continued:
Dca44760, Dca27447, Dca46582, Dca19919, Dca53442, Dca55711, Dca17580, Dca26415, Dca58541, Dca12264, Dca12971, Dca14820, Dca35682, Dca11596, Dca12282, Dca49182, Dca35620, Dca53581, Dca36828, Dca15463, Dca44284, Dca11460, Dca1113, Dca62593, Dca22857,
Dca57163, Dca24012, Dca59229, Dca26739, Dca50723, Dca27832, Dca54132, Dca4959, Dca55737, Dca45256, Dca8037, Dca16300, Dca4433, Dca42630, Dca5157, Dca38504, Dca54383, Dca12360, Dca1731, Dca49569, Dca10333, Dca36597, Dca60207, Dca19193, Dca6054,
Dca46158, Dca50184, Dca21382, Dca53229, Dca50854, Dca31844, Dca30738, Dca812, Dca49872, Dca42283, Dca13180, Dca19145, Dca5452, Dca3363, Dca16843, Dca34931, Dca3497, Dca9022, Dca13443, Dca37600, Dca23943, Dca40550, Dca37561, Dca54113, Dca13008,
Dca55348, Dca52613, Dca20670, Dca35971, Dca59100, Dca94, Dca38046, Dca21318, Dca56764, Dca30816, Dca42492, Dca46216, Dca55046, Dca2152, Dca27596, Dca46787, Dca6736, Dca9412, Dca22993, Dca1750, Dca10246, Dca22852, Dca54651, Dca56942, Dca23389,
Dca3331, Dca30162, Dca6519, Dca14402, Dca33409, Dca48301, Dca842, Dca9836, Dca50587, Dca18530, Dca6793, Dca7613, Dca50453, Dca33033, Dca6497, Dca29250, Dca1586, Dca40642, Dca5846, Dca57303, Dca27060, Dca3084, Dca38276, Dca57788, Dca33051,
Dca21976, Dca58813, Dca28056, Dca26234, Dca62190, Dca42157, Dca38618, Dca56236, Dca38087, Dca43391, Dca35644, Dca17149, Dca47002, Dca44201, Dca1082, Dca30345, Dca38014, Dca24022, Dca44338, Dca4955, Dca43516, Dca22100, Dca50421, Dca51518, Dca20055,
Dca62048, Dca39361, Dca25067, Dca57559, Dca49659, Dca52362, Dca37509, Dca25594, Dca21068, Dca17051, Dca33590, Dca38582, Dca24448, Dca11279, Dca31954, Dca17996, Dca17884, Dca8231, Dca28859, Dca39310, Dca45785, Dca36188, Dca49473, Dca25835, Dca45846,
Dca17445, Dca41927, Dca22760, Dca606, Dca56523, Dca633, Dca20752, Dca47018, Dca37407, Dca13655, Dca37184, Dca483, Dca44566, Dca56922, Dca845, Dca32196, Dca43252, Dca52016, Dca9998, Dca19107, Dca42211, Dca27573, Dca26833, Dca1655, Dca29494,
Dca113, Dca50688, Dca58529, Dca36848, Dca52446, Dca58094, Dca19998, Dca27482, Dca30430, Dca44849, Dca2435, Dca44476, Dca37889, Dca48963, Dca6556, Dca38244, Dca28082, Dca27149, Dca47824, Dca27198, Dca14967, Dca29115, Dca5210, Dca48813, Dca9242,
Dca39010, Dca2959, Dca49069, Dca31446, Dca50466, Dca34820, Dca34963, Dca15236, Dca6904, Dca37729, Dca45415, Dca8188, Dca42499, Dca15079, Dca32653, Dca28042, Dca15909, Dca4148, Dca16653, Dca52455, Dca28915, Dca66, Dca44484, Dca25477, Dca37701,
Dca51919, Dca16189, Dca42683, Dca43159, Dca9685, Dca47776, Dca26764, Dca44173, Dca20845, Dca42867, Dca20248, Dca52186, Dca61076, Dca19607, Dca23582, Dca24978, Dca35477, Dca19389, Dca18781, Dca2549, Dca5622, Dca17376, Dca14919, Dca35614, Dca58477,
Dca5177, Dca20789, Dca61500, Dca59878, Dca5624, Dca16910, Dca32031, Dca7380, Dca37358, Dca4322, Dca35677, Dca35697, Dca30733, Dca13135, Dca23378, Dca11039, Dca49054, Dca30012, Dca1051, Dca54463, Dca43845, Dca52338, Dca49471, Dca83, Dca12189,
Dca60690, Dca28078, Dca46680, Dca28557, Dca32055, Dca22094, Dca46818, Dca50627, Dca40057, Dca31975, Dca27588, Dca40139, Dca28348, Dca11126, Dca36870, Dca6581, Dca59220, Dca17475, Dca46465, Dca14807, Dca34637, Dca40259, Dca1069, Dca15102, Dca43981,
Dca24927, Dca50410, Dca289, Dca19085, Dca40342, Dca23282, Dca3847, Dca46792, Dca31028, Dca52177, Dca39613, Dca38992, Dca19270, Dca23480, Dca38958, Dca51253, Dca16213, Dca47812, Dca60025, Dca26128, Dca44913, Dca2571, Dca14755, Dca6376, Dca2897,
Dca19322, Dca18485, Dca25864, Dca2348, Dca38365, Dca5478, Dca19511, Dca41130, Dca29032, Dca51907, Dca6216, Dca36414, Dca36718, Dca60785, Dca33642, Dca49517, Dca36594, Dca60874, Dca4862, Dca13331, Dca31798, Dca7436, Dca56737, Dca46756, Dca15341,
Dca60077, Dca13272, Dca8258, Dca51116, Dca61961, Dca47811, Dca61606, Dca16602, Dca58881, Dca48811, Dca1707, Dca55786, Dca49813, Dca35070, Dca46701, Dca13462, Dca22324, Dca29864, Dca1926, Dca13326, Dca39583, Dca14251, Dca24651, Dca32339, Dca59834,
Dca17116, Dca11467, Dca48584, Dca61377, Dca58989, Dca7649, Dca53998, Dca49375, Dca53160, Dca54140, Dca29178, Dca7547, Dca33403, Dca33946, Dca25038, Dca46287, Dca36179, Dca59905, Dca24500, Dca45790, Dca48470, Dca28058, Dca15250, Dca15852, Dca59529,
Dca59455, Dca23161, Dca19229, Dca15475, Dca56183, Dca12519, Dca49703, Dca27517, Dca51109, Dca29214, Dca2204, Dca51070, Dca35792, Dca31675, Dca19234, Dca16267, Dca8730, Dca24132, Dca5058, Dca17274, Dca27291, Dca43759, Dca4696, Dca20739, Dca35895,
Dca44362, Dca36741, Dca41417, Dca60632, Dca21708, Dca20779, Dca39979, Dca9589, Dca12795, Dca22315, Dca60414, Dca57985, Dca40229, Dca20879, Dca27020, Dca11040, Dca62529, Dca6405, Dca51586, Dca48547, Dca6907, Dca10885, Dca15662, Dca16039, Dca5789,
Dca33610, Dca37282, Dca50714, Dca54767, Dca14773, Dca31261, Dca27538, Dca32781, Dca8843, Dca39943, Dca5312, Dca58593, Dca24717, Dca54598, Dca28067, Dca58139, Dca15365, Dca20177, Dca442, Dca42722, Dca7744, Dca32804, Dca30701, Dca23898, Dca22904,
Dca42624, Dca50613, Dca54507, Dca46933, Dca878, Dca18314, Dca9657, Dca47334, Dca55421, Dca23495, Dca24154, Dca17910, Dca43049, Dca9663, Dca16913, Dca52607, Dca3939, Dca25133, Dca44309, Dca58994, Dca9216, Dca29007, Dca21643, Dca16086, Dca14463,
Dca43012, Dca17449, Dca46467, Dca49275, Dca42690, Dca45577, Dca33049, Dca32937, Dca44447, Dca42628, Dca100, Dca42125, Dca40910, Dca55508, Dca19130, Dca39435, Dca5105, Dca45977, Dca46779, Dca30528, Dca6280, Dca42747, Dca62392, Dca38586, Dca19934,
Dca56743, Dca37198, Dca37232, Dca43681, Dca30808, Dca20727, Dca2958, Dca4228, Dca3990, Dca9131, Dca24800, Dca40524, Dca23831, Dca31792, Dca39721, Dca46870, Dca7377, Dca1679, Dca22758, Dca57295, Dca51657, Dca3319, Dca56913, Dca51703, Dca29083,
Dca17964, Dca35587, Dca27153, Dca5897, Dca47273, Dca15729, Dca27868, Dca40431, Dca10085, Dca60249, Dca15992, Dca45571, Dca27228, Dca21029, Dca39623, Dca42869, Dca49277, Dca47901, Dca49959, Dca9311, Dca53209, Dca2715, Dca38795, Dca12305, Dca50190,
Dca38768, Dca34301, Dca40028, Dca50684, Dca23424, Dca5319, Dca33329, Dca56822, Dca50295, Dca34950, Dca57351, Dca22585, Dca8430, Dca9667, Dca8130, Dca12168, Dca11262, Dca33402, Dca44093, Dca36753, Dca56256, Dca15313, Dca57605, Dca21948, Dca4188,
Dca8006, Dca55080, Dca27935, Dca4382, Dca23834, Dca41961, Dca54967, Dca57145, Dca42583, Dca30102, Dca3970, Dca52902, Dca5218, Dca3507, Dca6406, Dca37434, Dca47920, Dca37495, Dca12280, Dca10751, Dca47379, Dca39464, Dca59671, Dca45793, Dca6275,
Dca17463, Dca29266, Dca10843, Dca33191, Dca12040, Dca7320, Dca18272, Dca17751, Dca40327, Dca25957, Dca24397, Dca23143, Dca47690, Dca54753, Dca3677, Dca31603, Dca62367, Dca54128, Dca18818, Dca9306, Dca10231, Dca13366, Dca47944, Dca29024, Dca6889,
Dca47231, Dca20257, Dca778, Dca59589, Dca29566, Dca44404, Dca23512, Dca40230, Dca25703, Dca11049, Dca11312, Dca58238, Dca61623, Dca10211, Dca8494, Dca58752, Dca37365, Dca32113, Dca20321, Dca16342, Dca47566, Dca61584, Dca31573, Dca5024, Dca7733,
Dca47726, Dca48103, Dca34150, Dca32340, Dca41604, Dca21105, Dca26477, Dca13523, Dca18825, Dca56266, Dca21823, Dca20653, Dca28375, Dca51994, Dca28043, Dca37081, Dca9459, Dca38966, Dca38086, Dca51884, Dca37579, Dca60721, Dca55219, Dca2774, Dca28854,
Dca53420, Dca13046, Dca13505, Dca49339, Dca3778, Dca9218, Dca8742, Dca25215, Dca25003, Dca8420, Dca59993, Dca52833, Dca45489, Dca31837, Dca53388, Dca37250, Dca57820, Dca28479, Dca39351, Dca29113, Dca26451, Dca30030, Dca60783, Dca18044, Dca28839,
Dca4960, Dca43797, Dca50760, Dca57091, Dca33172, Dca34572, Dca36201, Dca13347, Dca12602, Dca52959, Dca46393, Dca23244, Dca40673, Dca20726, Dca32706, Dca26658, Dca27718, Dca24209, Dca60697, Dca51913, Dca62399, Dca20656, Dca1719, Dca48878, Dca42097,
Dca3483, Dca41729, Dca28732, Dca54451, Dca13657, Dca42251, Dca15904, Dca54679, Dca8243, Dca46854, Dca59187, Dca46873, Dca18378, Dca17192, Dca39116, Dca56229, Dca13447, Dca52664, Dca52766, Dca191, Dca18389, Dca9497, Dca42220, Dca13464, Dca19114,
Dca55710, Dca2135, Dca20865, Dca1994, Dca25484, Dca41852, Dca21917, Dca6150, Dca36758, Dca48942, Dca37469, Dca60646, Dca32505, Dca44122, Dca60370, Dca23445, Dca45709, Dca49628, Dca56068, Dca34663, Dca57431, Dca51666, Dca31192, Dca38848, Dca18775,
Dca55904, Dca29095, Dca52094, Dca60121, Dca7089, Dca34199, Dca59772, Dca1608, Dca34779, Dca5723, Dca13430, Dca45167, Dca36958, Dca6750, Dca39610, Dca37080, Dca39617, Dca47549, Dca46095, Dca8997, Dca22812, Dca28019, Dca58922, Dca61679, Dca44407,
Dca25039, Dca51148, Dca4545, Dca20271, Dca46196, Dca9365, Dca49229, Dca53992, Dca50505, Dca26583, Dca18326, Dca62459, Dca12332, Dca311, Dca9719, Dca25582, Dca25443, Dca44171, Dca9904, Dca14521, Dca6189, Dca15027, Dca14240, Dca45800, Dca6894,
Dca16908, Dca14749, Dca27157, Dca22095, Dca43168, Dca9573, Dca26760, Dca3540, Dca40032, Dca43204, Dca38727, Dca34534, Dca3073, Dca315, Dca254, Dca57988, Dca17341, Dca29937, Dca6922, Dca39510, Dca24385, Dca40669, Dca48491, Dca40345, Dca60655,
Dca35204, Dca36367, Dca35075, Dca19357, Dca5469, Dca51816, Dca46739, Dca31708, Dca41617, Dca37911, Dca9092, Dca56620, Dca50312, Dca57722, Dca9863, Dca41346, Dca7206, Dca352, Dca32759, Dca54595, Dca49588, Dca57300, Dca2825, Dca5169, Dca50317,
Dca60027, Dca50422, Dca30214, Dca81, Dca1225, Dca39130, Dca4448, Dca40197, Dca40232, Dca53788, Dca22592, Dca24782, Dca55535, Dca35952, Dca10788, Dca16242, Dca37627, Dca17106, Dca2771, Dca53522, Dca41619, Dca48858, Dca9739, Dca35178, Dca32624,
Dca15543, Dca35582, Dca62393, Dca39883, Dca1528, Dca50752, Dca14539, Dca41139, Dca50640, Dca53526, Dca58781, Dca50444, Dca45584, Dca16239, Dca49104, Dca24455, Dca25303, Dca44375, Dca9007, Dca3861, Dca2912, Dca9000, Dca58309, Dca2721, Dca14360,
Dca34815, Dca56900, Dca9255, Dca23891, Dca36752, Dca23076, Dca24142, Dca45220, Dca22916, Dca38026, Dca61373, Dca4752, Dca34853, Dca10662, Dca56486, Dca59747, Dca51060, Dca50375, Dca32246, Dca19471, Dca30975, Dca44903, Dca38417, Dca36502, Dca30763,
Dca2705, Dca14400, Dca43437, Dca34490, Dca43163, Dca6271, Dca29394, Dca27129, Dca36924, Dca21195, Dca37661, Dca9502, Dca46682, Dca26057, Dca52401, Dca7430, Dca13550, Dca52178, Dca13912, Dca40078, Dca39777, Dca51182, Dca47411, Dca23934, Dca21457,
Dca12675, Dca41965, Dca58506, Dca26108, Dca14137, Dca7349, Dca1489, Dca46238, Dca56369, Dca5398, Dca50174, Dca12076, Dca44212, Dca19898, Dca9279, Dca40448, Dca54102, Dca3228, Dca37882, Dca1878, Dca10503, Dca32831, Dca32911, Dca30751, Dca9774,
Dca49084, Dca42, Dca27706, Dca6340, Dca55680, Dca34951, Dca33106, Dca57179, Dca38877, Dca35846, Dca856, Dca60129, Dca16469, Dca13992, Dca7432, Dca36334, Dca24304, Dca49105, Dca45569, Dca5213, Dca29412, Dca15777, Dca11787, Dca47987, Dca56481,
Dca44175, Dca29513, Dca24828, Dca12276, Dca14947, Dca34194, Dca19065, Dca13142, Dca51383, Dca55623, Dca35930, Dca33182, Dca36491, Dca59128, Dca14354, Dca32981, Dca54548, Dca59594, Dca4828, Dca28572, Dca3199, Dca29470, Dca32514, Dca9057, Dca36067,
Dca3979, Dca28029, Dca12108, Dca51963, Dca23619, Dca53475, Dca28978, Dca46466, Dca39257, Dca20187, Dca38837, Dca37322, Dca28911, Dca20810, Dca24722, Dca49444, Dca32939, Dca26828, Dca57480, Dca39737, Dca34792, Dca47025, Dca35115, Dca9083, Dca55105,
Dca4690, Dca860, Dca50608, Dca46927, Dca15940, Dca48772, Dca1879, Dca35932, Dca21970, Dca29179, Dca14607, Dca15884, Dca16807, Dca26124, Dca26782, Dca38317, Dca26483, Dca32372, Dca56740, Dca27547, Dca32447, Dca60533, Dca48549, Dca28116, Dca25055,
Dca2383, Dca48922, Dca62124, Dca30210, Dca10743, Dca57008, Dca27016, Dca52881, Dca2368, Dca1379, Dca38895, Dca55202, Dca15201, Dca2482, Dca17265, Dca38271, Dca28983, Dca35893, Dca883, Dca11038, Dca27176, Dca38735, Dca15955, Dca16217, Dca23574,
Dca45026, Dca59876, Dca17591, Dca12316, Dca2594, Dca55238, Dca4526, Dca12030, Dca20969, Dca11685, Dca32187, Dca43599, Dca22615, Dca57341, Dca62422, Dca57219, Dca41572, Dca61877, Dca52568, Dca59182, Dca48939, Dca4965, Dca21590, Dca3290, Dca60480,
Dca7843, Dca50329, Dca53005, Dca44101, Dca18265, Dca4443, Dca41386, Dca7431, Dca51926, Dca59748, Dca20720, Dca52797, Dca3232, Dca45030, Dca33311, Dca3095, Dca54986, Dca36876, Dca30255, Dca7050, Dca16002, Dca7204, Dca54980, Dca41710, Dca12453,
Dca31472, Dca16373, Dca46670, Dca27308, Dca42000, Dca57867, Dca14031, Dca53982, Dca2737, Dca46989, Dca60745, Dca1083, Dca34629, Dca18736, Dca46674, Dca28634, Dca28916, Dca17831, Dca43803, Dca28464, Dca2975, Dca13193, Dca25688, Dca49905, Dca5216,
Dca22073, Dca29608, Dca16863, Dca46371, Dca30401, Dca9176, Dca40575, Dca56137, Dca19506, Dca39408, Dca50804, Dca54416, Dca36426, Dca42058, Dca46612, Dca37096, Dca28238, Dca2005, Dca50620, Dca49053, Dca47790, Dca49747, Dca52903, Dca25972, Dca13257,
Dca51976, Dca39650, Dca33157, Dca33669, Dca8758, Dca10863, Dca8285, Dca60897, Dca37599, Dca52364, Dca752, Dca62297, Dca20528, Dca29703, Dca19055, Dca43940, Dca8110, Dca60130, Dca58531, Dca43673, Dca49131, Dca14173, Dca10838, Dca56129, Dca9825,
Dca51598, Dca48359, Dca20613, Dca6162, Dca60606, Dca19302, Dca46251, Dca27694, Dca33641, Dca20197, Dca154, Dca15558, Dca32275, Dca44223, Dca32161, Dca43919, Dca24787, Dca1413, Dca47677, Dca9241, Dca24226, Dca52038, Dca13448, Dca25433, Dca12494,
Dca59164, Dca49756, Dca61591, Dca19654, Dca353, Dca58974, Dca10983, Dca1549, Dca45265, Dca29990, Dca34505, Dca50907, Dca213, Dca31185, Dca44277, Dca26063, Dca55550, Dca44841, Dca48408, Dca55220, Dca12275, Dca10465, Dca43309, Dca27008, Dca18155,
Dca19543, Dca58061, Dca8263, Dca51660, Dca1659, Dca20094, Dca48582, Dca46227, Dca32068, Dca30476, Dca14151, Dca59596, Dca21011, Dca51189, Dca13338, Dca2957, Dca48451, Dca12281, Dca17668, Dca38608, Dca16949, Dca51131, Dca48727, Dca61388, Dca886,
Dca18567, Dca17827, Dca14887, Dca6795, Dca34940, Dca41540, Dca44911, Dca11144, Dca62499, Dca23652, Dca9317, Dca30033, Dca35313, Dca48585, Dca25751, Dca6925, Dca60197, Dca22156, Dca42861, Dca34826, Dca43033, Dca31705, Dca22792, Dca34306, Dca11209,
Dca52749, Dca20382, Dca34242, Dca31578, Dca58650, Dca18360, Dca52054, Dca49531, Dca41832, Dca22349, Dca23033, Dca27995, Dca1943, Dca60876, Dca47821, Dca4234, Dca5800, Dca46676, Dca36438, Dca53624, Dca30114, Dca39303, Dca44775, Dca55431, Dca50998,
Dca22535, Dca58953, Dca19080, Dca23399, Dca3332, Dca1364, Dca50407, Dca15218, Dca55549, Dca53424, Dca23600, Dca14631, Dca21187, Dca38858, Dca40389, Dca59255, Dca24004, Dca40446, Dca28160, Dca25980, Dca44511, Dca3178, Dca42943, Dca5399, Dca21673,
Dca46167, Dca39604, Dca28101, Dca26766, Dca12910, Dca45072, Dca58515, Dca4584, Dca25092, Dca30764, Dca29442, Dca13858, Dca7694, Dca46723, Dca866, Dca32615, Dca1074, Dca39624, Dca31183, Dca11220, Dca10598, Dca17539, Dca4486, Dca38648, Dca58851,
Dca47719, Dca23634, Dca4568, Dca62274, Dca1100, Dca8888, Dca776, Dca52480, Dca61266, Dca6116, Dca33442, Dca41722, Dca39961, Dca9091, Dca21224, Dca8957, Dca11214, Dca54061, Dca21693, Dca25428, Dca55910, Dca60799, Dca24245, Dca41029, Dca55039,
Dca44779, Dca4108, Dca36386, Dca56424, Dca51205, Dca3823, Dca21175, Dca27154, Dca23742, Dca14949, Dca3881, Dca16437, Dca36249, Dca45315, Dca54326, Dca20776, Dca2441, Dca44097, Dca3110, Dca49523, Dca50010, Dca19775, Dca60451, Dca26259, Dca50611,
Dca42301, Dca36235, Dca19086, Dca55510, Dca23738, Dca21229, Dca12378, Dca52298, Dca49834, Dca7723, Dca42709, Dca29255, Dca49381, Dca28444, Dca20953, Dca1117, Dca52743, Dca31285, Dca5238, Dca29806, Dca15487, Dca47088, Dca40921, Dca3734, Dca53637,
Dca5183, Dca41373, Dca29935, Dca59170, Dca10866, Dca1620, Dca32288, Dca32632, Dca49493, Dca30411, Dca49928, Dca9157, Dca21558, Dca46724, Dca4627, Dca54045, Dca50205, Dca50743, Dca29015, Dca49593, Dca58960, Dca31535, Dca51764, Dca43286, Dca39202,
Dca18596, Dca52699, Dca33659, Dca43646, Dca43802, Dca10858, Dca8161, Dca39239, Dca15302, Dca60269, Dca13077, Dca12894, Dca35419, Dca27430, Dca29421, Dca44195, Dca771, Dca57259, Dca50849, Dca18846, Dca42008, Dca13260, Dca29916, Dca42047, Dca50830,
Dca14540, Dca42975, Dca7610, Dca9528, Dca16540, Dca54655, Dca60868, Dca4256, Dca20961, Dca45263, Dca6677, Dca49645, Dca7810, Dca30563, Dca38815, Dca55858, Dca5274, Dca43768, Dca58193, Dca40791, Dca15386, Dca50279, Dca53884, Dca41409, Dca60125,
Dca23154, Dca43524, Dca40357, Dca29305, Dca26321, Dca57875, Dca48152, Dca61464, Dca18043, Dca56978, Dca59344, Dca33048, Dca53599, Dca24965, Dca39573, Dca61593, Dca38560, Dca56247, Dca37800, Dca42633, Dca61741, Dca28452, Dca20411, Dca49935, Dca18767,
Dca40717, Dca18858, Dca29176, Dca46231, Dca29183, Dca45948, Dca59504, Dca32526, Dca10554, Dca3531, Dca24919, Dca45576, Dca43301, Dca23592, Dca57376, Dca47654, Dca32962, Dca49264, Dca13157, Dca60922, Dca38917, Dca5575, Dca23907, Dca19183, Dca4132,
Dca46712, Dca1912, Dca26684, Dca43103, Dca30995, Dca21115, Dca41404, Dca61766, Dca36363, Dca27303, Dca43496, Dca35581, Dca4038, Dca29264, Dca4764, Dca55351, Dca20750, Dca21118, Dca43687, Dca26663, Dca23866, Dca32197, Dca9075, Dca1392, Dca60132,
Dca2603, Dca4215, Dca14941, Dca30488, Dca49965, Dca33231, Dca50706, Dca42558, Dca52627, Dca34530, Dca55211, Dca52992, Dca32146, Dca14726, Dca18571, Dca12497, Dca9516, Dca47758, Dca21818, Dca43695, Dca17657, Dca27342, Dca12308, Dca49954, Dca45080,
Dca50574, Dca56323, Dca14219, Dca8703, Dca30774, Dca58004, Dca15323, Dca46955, Dca6172, Dca28018, Dca43819, Dca36425, Dca28420, Dca30093, Dca2213, Dca35631, Dca37202, Dca44936, Dca46132, Dca11185, Dca49768, Dca29952, Dca49582, Dca55752, Dca7012,
Dca60196, Dca23151, Dca39032, Dca23322, Dca44542, Dca54456, Dca29281, Dca20598, Dca10521, Dca49083, Dca11331, Dca47630, Dca20898, Dca50845, Dca38694, Dca53888, Dca12398, Dca33168, Dca27786, Dca61810, Dca23929, Dca53121, Dca21681, Dca42381, Dca12388,
Dca25349, Dca9325, Dca33798, Dca14185, Dca16302, Dca40574, Dca29334, Dca1479, Dca11783, Dca28050, Dca32775, Dca58465, Dca44037, Dca48671, Dca37079, Dca61760, Dca4995, Dca40505, Dca27109, Dca60532, Dca30698, Dca18590, Dca17834, Dca48284, Dca38927,
Dca28547, Dca4112, Dca44433, Dca26319, Dca43660, Dca19428, Dca52600, Dca17576, Dca24051, Dca5385, Dca25531, Dca38670, Dca46426, Dca45097, Dca30303, Dca246, Dca44395, Dca1190, Dca48292, Dca50814, Dca50890, Dca58550, Dca31607, Dca19682, Dca43310,
Dca21154, Dca19660, Dca54131, Dca52723, Dca52556, Dca52108, Dca1281, Dca10997, Dca6866, Dca5696, Dca313, Dca2807, Dca2570, Dca11394, Dca49973, Dca337, Dca39235, Dca8412, Dca34875, Dca22412, Dca60401, Dca31773, Dca61396, Dca48871, Dca62320,
Dca16783, Dca52365, Dca4237, Dca26333, Dca28217, Dca44446, Dca7191, Dca56873, Dca60189, Dca49237, Dca9268, Dca13127, Dca1058, Dca8796, Dca49460, Dca38728, Dca43574, Dca40381, Dca47780, Dca14231, Dca53652, Dca11024, Dca15639, Dca25043, Dca466,
Dca3577, Dca725, Dca38355, Dca20410, Dca16320, Dca31830, Dca18698, Dca61154, Dca56826, Dca60093, Dca8300, Dca9307, Dca21329, Dca56258, Dca27662, Dca50664, Dca41543, Dca35085, Dca58884, Dca16479, Dca29522, Dca7433, Dca1725, Dca5919, Dca29303,
Dca3813, Dca31707, Dca44197, Dca62583, Dca4172, Dca23905, Dca1332, Dca36402, Dca35077, Dca6800, Dca57664, Dca57317, Dca60853, Dca54293, Dca50868, Dca50294, Dca12504, Dca17783, Dca56307, Dca50399, Dca17531, Dca10483, Dca57003
